# Valine, leucine and isoleucine degradation - Candidatus Koribacter versatilis
KEGG pathway aba00280
Organism: Candidatus Koribacter versatilis (Prokaryotes > Bacteria > Acidobacteriota > Korobacter)
Derived from the reference map by orthology, which does not show that the pathway is active here.
Class: Metabolism > Amino acid metabolism

Leucine degradation, leucine => acetoacetate + acetyl-CoA (module M00036, partly present):
1) L-Leucine <=> 4-Methyl-2-oxopentanoate. L-Leucine + 2-Oxoglutarate <=> 4-Methyl-2-oxopentanoate + L-Glutamate (R01090, EC 2.6.1.42). Catalysed by branched-chain amino acid aminotransferase: Acid345_0712.
2) 4-Methyl-2-oxopentanoate + Enzyme N6-(lipoyl)lysine => [Dihydrolipoyllysine-residue (2-methylpropanoyl)transferase] S-(3-methylbutanoyl)dihydrolipoyllysine. 4-Methyl-2-oxopentanoate + Thiamin diphosphate <=> 3-Methyl-1-hydroxybutyl-ThPP + CO2 (R07601, EC 1.2.4.4). Catalysed by 2-oxoisovalerate dehydrogenase E1 component: Acid345_1786. Then: 3-Methyl-1-hydroxybutyl-ThPP + Enzyme N6-(lipoyl)lysine <=> [Dihydrolipoyllysine-residue (2-methylpropanoyl)transferase] S-(3-methylbutanoyl)dihydrolipoyllysine + Thiamin diphosphate (R07602, EC 1.2.4.4). Catalysed by 2-oxoisovalerate dehydrogenase E1 component: Acid345_1786.
3) [Dihydrolipoyllysine-residue (2-methylpropanoyl)transferase] S-(3-methylbutanoyl)dihydrolipoyllysine => 3-Methylbutanoyl-CoA + Enzyme N6-(dihydrolipoyl)lysine. Reaction R04097. No gene is listed for this step.
4) Enzyme N6-(dihydrolipoyl)lysine => Enzyme N6-(lipoyl)lysine. Enzyme N6-(dihydrolipoyl)lysine + NAD+ <=> Enzyme N6-(lipoyl)lysine + NADH + H+ (R07618, EC 1.8.1.4). Catalysed by dihydrolipoyl dehydrogenase: Acid345_2790, Acid345_4304.
5) From the product of step 3: 3-Methylbutanoyl-CoA => 3-Methylcrotonyl-CoA. Reaction R04095. No gene is listed for this step.
6) 3-Methylcrotonyl-CoA => 3-Methylglutaconyl-CoA. Reaction R04138. No gene is listed for this step.
7) 3-Methylglutaconyl-CoA <=> (S)-3-Hydroxy-3-methylglutaryl-CoA. (S)-3-Hydroxy-3-methylglutaryl-CoA <=> 3-Methylglutaconyl-CoA + H2O (R02085, EC 4.2.1.18). Catalysed by methylglutaconyl-CoA hydratase: Acid345_1426.
8) (S)-3-Hydroxy-3-methylglutaryl-CoA => Acetoacetate. (S)-3-Hydroxy-3-methylglutaryl-CoA <=> Acetyl-CoA + Acetoacetate (R01360, EC 4.1.3.4). Catalysed by hydroxymethylglutaryl-CoA lyase: Acid345_1427.

Propanoyl-CoA metabolism, propanoyl-CoA => succinyl-CoA (module M00741, partly present):
1) Propanoyl-CoA => (S)-Methylmalonyl-CoA. ATP + Propanoyl-CoA + HCO3- <=> ADP + Orthophosphate + (S)-Methylmalonyl-CoA (R01859, EC 6.4.1.3). Catalysed by propionyl-CoA carboxylase beta subunit: Acid345_4697.
2) (S)-Methylmalonyl-CoA <=> (R)-Methylmalonyl-CoA. (R)-Methylmalonyl-CoA <=> (S)-Methylmalonyl-CoA (R02765, EC 5.1.99.1). Catalysed by methylmalonyl-CoA/ethylmalonyl-CoA epimerase: Acid345_3022, Acid345_2364.
3) (R)-Methylmalonyl-CoA <=> Succinyl-CoA (R00833, EC 5.4.99.2). Catalysed by methylmalonyl-CoA mutase, N-terminal domain: Acid345_1454, Acid345_1023; methylmalonyl-CoA mutase, C-terminal domain: Acid345_1432.

Further reactions:
- 4-Methyl-2-oxopentanoate => 3-Methylbutanoyl-CoA. 4-Methyl-2-oxopentanoate + CoA + 2 Oxidized ferredoxin <=> 3-Methylbutanoyl-CoA + CO2 + 2 Reduced ferredoxin + H+ (R08566, EC 1.2.7.7). Catalysed by 2-oxoisovalerate ferredoxin oxidoreductase alpha subunit: Acid345_0952; 2-oxoisovalerate ferredoxin oxidoreductase beta subunit: Acid345_0953.
- 3-Methyl-2-oxobutanoic acid + Thiamin diphosphate => 2-Methyl-1-hydroxypropyl-ThPP. 3-Methyl-2-oxobutanoic acid + Thiamin diphosphate <=> 2-Methyl-1-hydroxypropyl-ThPP + CO2 (R07599, EC 1.2.4.4). Catalysed by 2-oxoisovalerate dehydrogenase E1 component: Acid345_1786.
- 2-Methyl-1-hydroxypropyl-ThPP + Enzyme N6-(lipoyl)lysine <=> [Dihydrolipoyllysine-residue (2-methylpropanoyl)transferase] S-(2-methylpropanoyl)dihydrolipoyllysine + Thiamin diphosphate (R07600, EC 1.2.4.4). Catalysed by 2-oxoisovalerate dehydrogenase E1 component: Acid345_1786.
- (S)-3-Methyl-2-oxopentanoic acid + Thiamin diphosphate => 2-Methyl-1-hydroxybutyl-ThPP. (S)-3-Methyl-2-oxopentanoic acid + Thiamin diphosphate <=> 2-Methyl-1-hydroxybutyl-ThPP + CO2 (R07603, EC 1.2.4.4). Catalysed by 2-oxoisovalerate dehydrogenase E1 component: Acid345_1786.
- Enzyme N6-(lipoyl)lysine + 2-Methyl-1-hydroxybutyl-ThPP => [Dihydrolipoyllysine-residue (2-methylpropanoyl)transferase] S-(2-methylbutanoyl)dihydrolipoyllysine + Thiamin diphosphate. 2-Methyl-1-hydroxybutyl-ThPP + Enzyme N6-(lipoyl)lysine <=> [Dihydrolipoyllysine-residue (2-methylpropanoyl)transferase] S-(2-methylbutanoyl)dihydrolipoyllysine + Thiamin diphosphate (R07604, EC 1.2.4.4). Catalysed by 2-oxoisovalerate dehydrogenase E1 component: Acid345_1786.
- 2-Methylacetoacetyl-CoA => Propanoyl-CoA + Acetyl-CoA. Propanoyl-CoA + Acetyl-CoA <=> CoA + 2-Methylacetoacetyl-CoA (R00927, EC 2.3.1.16). Catalysed by acetyl-CoA acyltransferase: Acid345_2470.
- Acetyl-CoA <=> Acetoacetyl-CoA. 2 Acetyl-CoA <=> CoA + Acetoacetyl-CoA (R00238, EC 2.3.1.16, 2.3.1.9). Catalysed by acetyl-CoA C-acetyltransferase: Acid345_3239; acetyl-CoA acyltransferase: Acid345_2470.
- Acetoacetate <=> Acetoacetyl-CoA. Succinyl-CoA + Acetoacetate <=> Succinate + Acetoacetyl-CoA (R00410, EC 2.8.3.5). Catalysed by 3-oxoacid CoA-transferase subunit A: Acid345_1163; 3-oxoacid CoA-transferase subunit B: Acid345_1164.
- L-Valine <=> 3-Methyl-2-oxobutanoic acid. L-Valine + 2-Oxoglutarate <=> 3-Methyl-2-oxobutanoic acid + L-Glutamate (R01214, EC 2.6.1.42). Catalysed by branched-chain amino acid aminotransferase: Acid345_0712.
- 3-Methyl-2-oxobutanoic acid => 2-Methylpropanoyl-CoA. 3-Methyl-2-oxobutanoic acid + CoA + 2 Oxidized ferredoxin <=> 2-Methylpropanoyl-CoA + CO2 + 2 Reduced ferredoxin + H+ (R07160, EC 1.2.7.7). Catalysed by 2-oxoisovalerate ferredoxin oxidoreductase alpha subunit: Acid345_0952; 2-oxoisovalerate ferredoxin oxidoreductase beta subunit: Acid345_0953.
- 2-Methyl-3-oxopropanoate => Propanoyl-CoA. 2-Methyl-3-oxopropanoate + CoA + NAD+ <=> Propanoyl-CoA + CO2 + NADH + H+ (R00922, EC 1.2.1.27). Catalysed by malonate-semialdehyde dehydrogenase (acetylating) / methylmalonate-semialdehyde dehydrogenase: Acid345_1533.
- (S)-3-Methyl-2-oxopentanoic acid => (S)-2-Methylbutanoyl-CoA. (S)-3-Methyl-2-oxopentanoic acid + CoA + 2 Oxidized ferredoxin <=> (S)-2-Methylbutanoyl-CoA + CO2 + 2 Reduced ferredoxin + H+ (R08567, EC 1.2.7.7). Catalysed by 2-oxoisovalerate ferredoxin oxidoreductase alpha subunit: Acid345_0952; 2-oxoisovalerate ferredoxin oxidoreductase beta subunit: Acid345_0953.
- L-Isoleucine <=> (S)-3-Methyl-2-oxopentanoic acid. L-Isoleucine + 2-Oxoglutarate <=> (S)-3-Methyl-2-oxopentanoic acid + L-Glutamate (R02199, EC 2.6.1.42). Catalysed by branched-chain amino acid aminotransferase: Acid345_0712.
- L-3-Aminoisobutanoate <=> (S)-Methylmalonate semialdehyde. L-3-Aminoisobutanoate + 2-Oxoglutarate <=> (S)-Methylmalonate semialdehyde + L-Glutamate (R04188, EC 2.6.1.22). Catalysed by 4-aminobutyrate aminotransferase / (S)-3-amino-2-methylpropionate transaminase / 5-aminovalerate transaminase: Acid345_1534, Acid345_1532.
